Organism: Legionella jordanis. Proteins placed by automatic annotation (unreviewed entries).

Member: 6-carboxytetrahydropterin synthase (EC 4.1.2.50). Genes: Ljor_2099 (A0A0W0VCD2)
  7,8-dihydroneopterin 3'-triphosphate + H2O = 6-carboxy-5,6,7,8-tetrahydropterin + triphosphate + acetaldehyde + 2 H(+) [RHEA:27966]
Member: 7-carboxy-7-deazaguanine synthase (EC 4.3.99.3). Genes: queE (Ljor_1789, A0A0W0VBH2)
  6-carboxy-5,6,7,8-tetrahydropterin + H(+) = 7-carboxy-7-carbaguanine + NH4(+) [RHEA:27974]
Member: 7-cyano-7-deazaguanine synthase (EC 6.3.4.20). Genes: queC (Ljor_2120, A0A0W0VD84)
  7-carboxy-7-carbaguanine + NH4(+) + 2 ATP = 7-cyano-7-carbaguanine + 2 AMP + 2 diphosphate + 2 H(+) [RHEA:27982]

Pathway: 7-cyano-7-deazaguanine biosynthesis (purine metabolism) in Legionella jordanis.
